Organism: Digitaria exilis
Source: MapMan bin assignment (PLAZA 5.0)

Genes assigned to this bin (3):
- Dexi3A01G0014300
- Dexi3B01G0014510
- Dexi5B01G0036150

MapMan bin: Chromatin organisation > post-translational histone modification > histone deacetylation > HD2 histone deacetylase
Identifier: 12.3.2.2
Parent bin: Chromatin organisation > post-translational histone modification > histone deacetylation
